Mureine biosynthesis in Sediminicola YIK13

Genome GCF_001430825.1 (Bacteroidota); 11 of 11 orthologous groups present.

- MurA, UDP-N-acetylglucosamine enolpyruvyl transferase (COG0766; EC 2.5.1.7): SB49_RS02735 (WP_062053619.1, 435 aa)
- MurB, UDP-N-acetylmuramate dehydrogenase (COG0812; 1.3.1.98): SB49_RS00640 (WP_062052899.1, 338 aa)
- MurC, UDP-N-acetylmuramate-alanine ligase (COG0773; EC 6.3.2.8): SB49_RS08905 (WP_062055805.1, 452 aa), SB49_RS15445 (WP_062058494.1, 450 aa)
- MurD, UDP-N-acetylmuramoylalanine-D-glutamate ligase (COG0771; EC 6.3.2.9): SB49_RS15430 (WP_062058485.1, 444 aa)
- MurE, UDP-N-acetylmuramyl tripeptide synthase (COG0769; EC 6.3.2.13): SB49_RS15420 (WP_062058478.1, 487 aa)
- MurF, UDP-N-acetylmuramyl pentapeptide synthase (COG0770; EC 6.3.2.10): SB49_RS09065 (WP_062055857.1, 424 aa)
- Rfe, UDP-N-acetylmuramyl pentapeptide phosphotransferase/UDP-N-acetylglucosamine-1-phosphate transferase (COG0472; EC 2.7.8.13): SB49_RS15425 (WP_062058482.1, 406 aa)
- MurG, UDP-N-acetylglucosamine:LPS N-acetylglucosamine transferase (COG0707; EC 2.4.1.227): SB49_RS15440 (WP_062058491.1, 363 aa)
- MurI, Glutamate racemase (COG0796; EC 5.1.1.3): SB49_RS15075 (WP_062059295.1, 262 aa)
- DdlA, D-alanine-D-alanine ligase (COG1181; EC 6.3.2.4): SB49_RS00770 (WP_062052947.1, 326 aa)
- Alr, Alanine racemase (COG0787; EC 5.1.1.1): SB49_RS12540 (WP_062057097.1, 370 aa)
